TCA cycle in Alteribacillus persepolensis DSM 21632
Subsystem of EMBL GEMs Alteribacillus persepolensis DSM 21632, a genome-scale metabolic model of Alteribacillus persepolensis DSM 21632. It holds 3 reactions and 8 genes.
The model file names no subsystems; reactions are grouped by the subsystem or pathway that their identifiers have in BiGG, VMH, KEGG or MetaCyc, so a group may be only a fragment of its pathway.

1. 2-oxoglutarate synthase (rev), EC 1.2.7.3
   2-Oxoglutarate + CoA + H+ + Oxidized ferredoxin -> CO2 + Succinyl-CoA + Reduced ferredoxin  (cytosol)
   Genes: WP_091270502.1 and WP_091270503.1

2. Pyruvate carboxylase, EC 6.4.1.1
   ATP + Bicarbonate + Pyruvate -> ADP + H+ + Oxaloacetate + Phosphate  (cytosol)
   Genes: WP_091270188.1 or WP_091272640.1 or (WP_091272639.1 and WP_091273936.1)

3. Pyruvate dehydrogenase (dihydrolipoamide dehydrogenase) reversible, EC 1.8.1.4
   NAD+ + Dihydrolipoamide -> H+ + NADH + Lipoamide  (cytosol)
   Genes: WP_091270172.1 or WP_091273007.1